Tricarboxylic acid cycle in Cotesia typhae

Class: Carbohydrate metabolism. Proteins placed by automatic annotation (unreviewed entries).

Sub-pathway: succinate from succinyl-CoA (ligase route)
Step 1 of 1: succinate--CoA ligase (GDP-forming) (EC 6.2.1.4). Genes: G9C98_003472 (A0A8J5UVB8)
  GTP + succinate + CoA = succinyl-CoA + GDP + phosphate [RHEA:22120]

Sub-pathway: fumarate from succinate (eukaryal route)
Step 1 of 1: succinate dehydrogenase (EC 1.3.5.1). Genes: G9C98_005252 (A0A8J5VD07)
  a quinone + succinate = fumarate + a quinol [RHEA:40523]
